Murein Recycling in Haematomicrobium sanguinis DSM 21259
Subsystem of EMBL GEMs Haematomicrobium sanguinis DSM 21259, a genome-scale metabolic model of Haematomicrobium sanguinis DSM 21259. It holds 15 reactions and 8 genes.
The model file names no subsystems; reactions are grouped by the subsystem or pathway that their identifiers have in BiGG, VMH, KEGG or MetaCyc, so a group may be only a fragment of its pathway.

- H2O + Two disacharide linked murein units, pentapeptide crosslinked tetrapeptide (A2pm->D-ala) (middle of chain) → Two linked disacharide pentapeptide and tetrapeptide murein units (uncrosslinked, middle of chain) in the periplasm. Murein D,D-endopeptidase (murein5px4p) (periplasm), encoded by WP_084157088.1.
- H2O + Three disacharide linked murein units (tetrapeptide crosslinked tetrapeptide (A2pm->D-ala) & tetrapeptide corsslinked tetrapeptide (A2pm->D-ala)) (middle of chain) → Three disacharide linked murein units (tetrapeptide crosslinked tetrapeptide (A2pm->D-ala), one uncrosslinked tetrapaptide) (middle of chain) in the periplasm. Murein D,D-endopeptidase (murein4px4px4p) (periplasm), encoded by WP_084157088.1.
- Three disacharide linked murein units (tetrapeptide crosslinked tetrapeptide (A2pm->D-ala), one uncrosslinked tetrapaptide) (middle of chain) → N-Acetyl-D-glucosamine(anhydrous)N-Acetylmuramyl-tetrapeptide + Two disacharide linked murein units, tetrapeptide corsslinked tetrapeptide (A2pm->D-ala) (middle of chain) in the periplasm. Murein lytic transglycosylase (murein4px4p4p) (periplasm), encoded by WP_035744557.1.
- N-Acetyl-D-glucosamine(anhydrous)N-Acetylmuramyl-tetrapeptide + H2O → L-alanine-D-glutamate-meso-2,6-diaminoheptanedioate-D-alanine + N-Acetyl-D-glucosamine(anhydrous)N-Acetylmuramic acid in the periplasm. N-Acetyl-D-glucosamine(anhydrous)N-Acetylmuramyl-tetrapeptide amidase (periplasm), encoded by WP_026530101.1.
- N-Acetyl-D-glucosamine(anhydrous)N-Acetylmuramyl-tetrapeptide + H2O → D-Alanine + N-Acetyl-D-glucosamine(anhydrous)N-Acetylmuramyl-tripeptide in the periplasm. N-Acetyl-D-glucosamine(anhydrous)N-Acetylmuramyl-tetrapeptide L,D-carboxypeptidase (periplasmic), no gene assigned.
- N-Acetyl-D-glucosamine(anhydrous)N-Acetylmuramyl-tripeptide [periplasm] + H+ [periplasm] → N-Acetyl-D-glucosamine(anhydrous)N-Acetylmuramyl-tripeptide [cytosol] + H+ [cytosol]. GlcNAc-anhMurNAc tripeptide transport in via proton symport (periplasm), no gene assigned.
- N-Acetyl-D-glucosamine(anhydrous)N-Acetylmuramyl-tripeptide + H2O → N-Acetyl-D-glucosamine + 1,6-anhydrous-N-Acetylmuramyl-tripeptide in the cytosol. N-Acetyl-D-glucosamine(anhydrous)N-Acetylmuramyl-tripeptide beta -1,4-N-acetylglucosaminidase, encoded by WP_026530987.1.
- N-Acetyl-D-glucosamine + ATP → N-Acetyl-D-glucosamine 6-phosphate + ADP + H+ in the cytosol. N-acetylglucosamine kinase (EC 2.7.1.59), encoded by WP_084157015.1.
- 1,6-anhydrous-N-Acetylmuramyl-tripeptide + H2O → L-alanine-D-glutamate-meso-2,6-diaminoheptanedioate + 1,6-anhydrous-N-Acetylmuramate in the cytosol. Anhydrous-N-Acetylmuramyl-tripeptide amidase, encoded by WP_026530101.1.
- L-alanine-D-glutamate-meso-2,6-diaminoheptanedioate + ATP + UDP-N-acetylmuramate → ADP + H+ + Phosphate + UDP-N-acetylmuramoyl-L-alanyl-D-gamma-glutamyl-meso-2,6-diaminopimelate in the cytosol. UDP-N-acetylmuramate:L-alanyl-gamma-D-glutamyl-meso-diaminopimelate ligase, no gene assigned.
- 1,6-anhydrous-N-Acetylmuramate + ATP + H2O → N-acetylmuramate 6-phosphate + ADP + H+ in the cytosol. 1,6-anhydrous-N-Acetylmuramate kinase, no gene assigned.
- H2O + Two disacharide linked murein units, tetrapeptide corsslinked tetrapeptide (A2pm->D-ala) (middle of chain) → Two linked disacharide tetrapeptide murein units (uncrosslinked, middle of chain) in the periplasm. Murein D,D-endopeptidase (murein4px4p) (periplasm), encoded by WP_084157088.1.
- Two linked disacharide tetrapeptide murein units (uncrosslinked, middle of chain) → 2 N-Acetyl-D-glucosamine(anhydrous)N-Acetylmuramyl-tetrapeptide in the periplasm. Murein lytic transglycosylase (murein4p4p) (periplasm), encoded by WP_035744557.1.
- H2O + Two disacharide linked murein units, pentapeptide corsslinked tripeptide (A2pm->A2pm) (middle of chain) → Two linked disacharide pentapeptide and tripeptide murein units (uncrosslinked, middle of chain) in the periplasm. Murein L,D-endopeptidase (murein5px3p) (periplasm), encoded by WP_026529662.1 or WP_035745994.1 or WP_084157219.1.
- Two linked disacharide tetrapeptide and tripeptide murein units (uncrosslinked, middle of chain) → N-Acetyl-D-glucosamine(anhydrous)N-Acetylmuramyl-tripeptide + N-Acetyl-D-glucosamine(anhydrous)N-Acetylmuramyl-tetrapeptide in the periplasm. Murein lytic transglycosylase (murein4p3p) (periplasm), encoded by WP_035744557.1.